Organism: Enteractinococcus coprophilus. Proteins placed by automatic annotation (unreviewed entries).

Sub-pathway: D-glyceraldehyde 3-phosphate and glycerone phosphate from D-glucose
Step 4 of 4: fructose-bisphosphate aldolase (EC 4.1.2.13). Genes: FB556_2107 (A0A543AGB7)
  beta-D-fructose 1,6-bisphosphate = D-glyceraldehyde 3-phosphate + dihydroxyacetone phosphate [RHEA:14729]

Sub-pathway: D-glyceraldehyde 3-phosphate from glycerone phosphate
Step 1 of 1: triose-phosphate isomerase (EC 5.3.1.1). Genes: tpiA (FB556_1297, A0A543AJB3)
  D-glyceraldehyde 3-phosphate = dihydroxyacetone phosphate [RHEA:18585]

Sub-pathway: pyruvate from D-glyceraldehyde 3-phosphate
Step 2 of 5: phosphoglycerate kinase (EC 2.7.2.3). Genes: pgk (FB556_1296, A0A543AJ74)
  (2R)-3-phosphoglycerate + ATP = (2R)-3-phospho-glyceroyl phosphate + ADP [RHEA:14801]
Step 3 of 5: phosphoglycerate mutase (2,3-diphosphoglycerate-dependent) (EC 5.4.2.11); phosphoglycerate mutase (2,3-diphosphoglycerate-independent) (EC 5.4.2.12). Genes: gpmA (FB556_1907, A0A543AFT3)
  (2R)-2-phosphoglycerate = (2R)-3-phosphoglycerate [RHEA:15901]
Step 4 of 5: phosphopyruvate hydratase (EC 4.2.1.11). Genes: eno (FB556_1801, A0A543AFL8)
  (2R)-2-phosphoglycerate = phosphoenolpyruvate + H2O [RHEA:10164]
Step 5 of 5: pyruvate kinase (EC 2.7.1.40). Genes: FB556_1264 (A0A543AJ40)
  pyruvate + ATP = phosphoenolpyruvate + ADP + H(+) [RHEA:18157]

Pathway: glycolysis (carbohydrate degradation) in Enteractinococcus coprophilus.
